Organism: Mus musculus
Source: Rat Genome Database disease ontology annotations
Evidence codes: ISO sequence orthology

Genes annotated directly (1):
- Hbb-b1 (hemoglobin, beta adult major chain): ISO from ClinVar PMID:11074558

Further genes annotated to more specific terms (19):
Bcl2l1, Bpgm, Cd36, Egln1, Elane, Epas1, Epo, Epor, Fbln2, Glra2, Gsr, Gstm1, Hba-a1, Hba-a2, Hfe, Ifna2, Jak2, Sh2b3, Vhl

Disease: primary polycythemia
A polycythemia that has material basis in factors intrinsic to red cell precursors.
Identifier: DOID:10780
Synonyms: familial erythrocytosis; familiar polycythemia; primary polycythemias
Parent terms: is a polycythemia
Child terms with annotated genes: familial erythrocytosis 2 (2); familial erythrocytosis 1 (3); familial erythrocytosis 5 (1); familial erythrocytosis 3 (3); familial erythrocytosis 4 (2); familial erythrocytosis 8 (1); familial erythrocytosis 7 (2); familial erythrocytosis 6 (1); polycythemia vera (11)
